Organism: Saonia flava. Proteins placed by automatic annotation (unreviewed entries).

Sub-pathway: dUMP from dCTP (dUTP route)
Step 2 of 2: dUTP diphosphatase (EC 3.6.1.23). Genes: dut (GGR42_002001, A0A846R3Z9)
  dUTP + H2O = dUMP + diphosphate + H(+) [RHEA:10248]

Pathway: dUMP biosynthesis (pyrimidine metabolism) in Saonia flava.
